A KEGG organism pathway
Organism: Pseudobdellovibrio exovorus (Prokaryotes > Bacteria > Bdellovibrionota > Pseudobdellovibrio)
Projected from a reference pathway through KEGG orthologs, so not all of it need apply to this organism.
Only part of this genome's gene assignments is listed here.

[Interactions and regulation (reference wiring, genes placed by orthology)]
- A11Q_1365 [iscS] activates A11Q_1023 [TST].

[Genes]
- A11Q_1364: tRNA-uridine 2-sulfurtransferase [K00566; EC 2.8.1.13]
- A11Q_1023: thiosulfate/3-mercaptopyruvate sulfurtransferase [K01011; EC 2.8.1.1, 2.8.1.2]
- A11Q_1365: cysteine desulfurase [K04487; EC 2.8.1.7]
- A11Q_332: [CysO sulfur-carrier protein]-thiocarboxylate-dependent cysteine synthase [K21148; EC 2.5.1.113]

The pathway described above: Sulfur relay system - Pseudobdellovibrio exovorus
KEGG pathway bex04122
Class: Genetic Information Processing > Folding, sorting and degradation
